One subsystem of Roseitalea-porphyridii (paromita98/RECONSTRUCTION-OF-GENOME-SCALE-METABOLIC-MODEL), a genome-scale metabolic model of Roseitalea porphyridii: 7 reactions and 1 gene.

1. phenol,NADPH:oxogen oxidoreductase (2-hydroxylating), EC 1.14.13.7
   H+ + O2 + NADPH + Phenol => H2O + NADP + Catechol  (cytosol)
   Genes: NZ_CP036532_1_1236841_1235099

2. Toluene,NADPH:oxogen oxidoreductase (2-hydroxylating), EC 1.14.13.7
   H+ + O2 + NADPH + Toluol => H2O + NADP + o-Cresol  (cytosol)
   Genes: NZ_CP036532_1_1236841_1235099

3. o-Cresol,NADPH:oxogen oxidoreductase (2-hydroxylating), EC 1.14.13.7
   H+ + O2 + NADPH + o-Cresol => H2O + NADP + 3-Methylcatechol  (cytosol)
   Genes: NZ_CP036532_1_1236841_1235099

4. 3-Cresol,NADPH:oxogen oxidoreductase (2-hydroxylating), EC 1.14.13.7
   H+ + O2 + NADPH + m-Cresol => H2O + NADP + 3-Methylcatechol  (cytosol)
   Genes: NZ_CP036532_1_1236841_1235099

5. 4-Cresol,NADPH:oxogen oxidoreductase (2-hydroxylating), EC 1.14.13.7
   H+ + O2 + NADPH + p-Cresol => H2O + NADP + 3-Methylcatechol  (cytosol)
   Genes: NZ_CP036532_1_1236841_1235099

6. Resorcinol,NADPH:oxogen oxidoreductase (2-hydroxylating), EC 1.14.13.7
   H+ + O2 + NADPH + Resorcin => H2O + NADP + Hydroxyquinol  (cytosol)
   Genes: NZ_CP036532_1_1236841_1235099

7. 4-Cresol,NADPH:oxogen oxidoreductase (2-hydroxylating), EC 1.14.13.7
   H+ + O2 + NADPH + p-Cresol => H2O + NADP + 4-Methylcatechol  (cytosol)
   Genes: NZ_CP036532_1_1236841_1235099

Subsystem: chlorinated phenols degradation